A KEGG organism pathway
Organism: Phocoena sinus (vaquita) (Eukaryotes > Animals > Mammals > Artiodactyla)
Genes are placed on KEGG's reference pathway by orthology. The organism may not use every step.

[Reaction sequence 1 (genes listed for only part of it)]
1) L-Methionine => S-Adenosyl-L-methionine. Orthophosphate + Diphosphate + S-Adenosyl-L-methionine <=> ATP + L-Methionine + H2O (R00177, EC 2.5.1.6). Catalysed by S-adenosylmethionine synthetase: 116741413, MAT2B (116751006), MAT2A (116764453).
2) S-Adenosyl-L-methionine => S-Adenosylmethioninamine. S-Adenosyl-L-methionine + H+ <=> S-Adenosylmethioninamine + CO2 (R00178, EC 4.1.1.50). Catalysed by S-adenosylmethionine decarboxylase: 116738872, 116738973, 116739905, AMD1 (116763471).
3) S-Adenosylmethioninamine => 5'-Methylthioadenosine. S-Adenosylmethioninamine + Putrescine <=> 5'-Methylthioadenosine + Spermidine (R01920, EC 2.5.1.16). Catalysed by spermidine synthase: SRM (116759006).
4) 5'-Methylthioadenosine => 5-Methylthio-D-ribose. Reaction R01401. No gene is listed for this step.
5) 5-Methylthio-D-ribose => S-Methyl-5-thio-D-ribose 1-phosphate. Reaction R04143. No gene is listed for this step.
Alternative to steps 4-5: 5'-Methylthioadenosine => S-Methyl-5-thio-D-ribose 1-phosphate. 5'-Methylthioadenosine + Orthophosphate <=> Adenine + S-Methyl-5-thio-D-ribose 1-phosphate (R01402, EC 2.4.2.28). Catalysed by 5'-methylthioadenosine phosphorylase: MTAP (116755859); purine-nucleoside/S-methyl-5'-thioadenosine phosphorylase / adenosine deaminase: LACC1 (116743225).
6) S-Methyl-5-thio-D-ribose 1-phosphate <=> S-Methyl-5-thio-D-ribulose 1-phosphate (R04420, EC 5.3.1.23). Catalysed by methylthioribose-1-phosphate isomerase: MRI1 (116751559).
7) S-Methyl-5-thio-D-ribulose 1-phosphate => 2,3-Diketo-5-methylthiopentyl-1-phosphate. S-Methyl-5-thio-D-ribulose 1-phosphate <=> 2,3-Diketo-5-methylthiopentyl-1-phosphate + H2O (R07392, EC 4.2.1.109). Catalysed by methylthioribulose-1-phosphate dehydratase: APIP (116758225).
8) 2,3-Diketo-5-methylthiopentyl-1-phosphate => 2-Hydroxy-3-keto-5-methylthiopentenyl-1-phosphate. Reaction R07393. No gene is listed for this step.
9) 2-Hydroxy-3-keto-5-methylthiopentenyl-1-phosphate => 1,2-Dihydroxy-5-(methylthio)pent-1-en-3-one. Reaction R07394. No gene is listed for this step.
Alternative to steps 8-9: 2,3-Diketo-5-methylthiopentyl-1-phosphate => 1,2-Dihydroxy-5-(methylthio)pent-1-en-3-one. 2,3-Diketo-5-methylthiopentyl-1-phosphate + H2O <=> 1,2-Dihydroxy-5-(methylthio)pent-1-en-3-one + Orthophosphate (R07395, EC 3.1.3.77). Catalysed by enolase-phosphatase E1: ENOPH1 (116754068), 116751091.
10) 1,2-Dihydroxy-5-(methylthio)pent-1-en-3-one => 4-Methylthio-2-oxobutanoic acid. 1,2-Dihydroxy-5-(methylthio)pent-1-en-3-one + Oxygen <=> 4-Methylthio-2-oxobutanoic acid + Formate (R07364, EC 1.13.11.54). Catalysed by 1,2-dihydroxy-3-keto-5-methylthiopentene dioxygenase: 116755203, 116762144, ADI1 (116763925), 116759180.
11) 4-Methylthio-2-oxobutanoic acid => L-Methionine. 4-Methylthio-2-oxobutanoic acid + L-Glutamate <=> L-Methionine + 2-Oxoglutarate (R07396, EC 2.6.1.5). Catalysed by tyrosine aminotransferase: TAT (116744268).

[Reaction sequence 2]
1) L-Methionine => S-Adenosyl-L-methionine. Reaction R00177 (116741413, MAT2B, MAT2A), as in step 1 of reaction sequence 1.
2) S-Adenosyl-L-methionine => S-Adenosyl-L-homocysteine. S-Adenosyl-L-methionine + DNA cytosine <=> S-Adenosyl-L-homocysteine + 5-Methylcytosine in DNA (R04858, EC 2.1.1.37). Catalysed by DNA (cytosine-5)-methyltransferase 1: DNMT1 (116751270); DNA (cytosine-5)-methyltransferase 3: DNMT3A (116764100); DNA (cytosine-5)-methyltransferase 3B: DNMT3B (116739821).
3) S-Adenosyl-L-homocysteine => L-Homocysteine. S-Adenosyl-L-homocysteine + H2O <=> Adenosine + L-Homocysteine (R00192, EC 3.13.2.1). Catalysed by adenosylhomocysteinase: AHCYL1 (116761201), AHCY (116739857), AHCYL2 (116759339).
4) L-Serine + L-Homocysteine => L-Cystathionine. L-Serine + L-Homocysteine <=> L-Cystathionine + H2O (R01290, EC 4.2.1.22). Catalysed by cystathionine beta-synthase: CBS (116753445).

[Further reactions]
L-Cystathionine => L-Homocysteine. L-Cystathionine + H2O <=> L-Homocysteine + Ammonia + Pyruvate (R01286, EC 4.4.1.13). Catalysed by kynurenine---oxoglutarate transaminase / cysteine-S-conjugate beta-lyase / glutamine---phenylpyruvate transaminase: KYAT1 (116755651), KYAT3 (116762929).
L-Homocysteine => L-Methionine. 5-Methyltetrahydrofolate + L-Homocysteine <=> Tetrahydrofolate + L-Methionine (R00946, EC 2.1.1.13). Catalysed by 5-methyltetrahydrofolate--homocysteine methyltransferase: MTR (116741701).
L-Cystathionine <=> L-Cysteine. L-Cystathionine + H2O <=> L-Cysteine + Ammonia + 2-Oxobutanoate (R01001, EC 4.4.1.1). Catalysed by cystathionine gamma-lyase: CTH (116742995).
4-Methylthio-2-oxobutanoic acid => L-Methionine. L-Methionine + H2O + Oxygen <=> 4-Methylthio-2-oxobutanoic acid + Ammonia + Hydrogen peroxide (R00648, EC 1.4.3.2). Catalysed by L-amino-acid oxidase: 116760484, IL4I1 (116744318).
S-Adenosyl-L-methionine => S-Adenosyl-L-homocysteine. S-Adenosyl-L-methionine + Glycine <=> S-Adenosyl-L-homocysteine + Sarcosine (R00367, EC 2.1.1.20). Catalysed by glycine N-methyltransferase: GNMT (116761635).
S-Adenosylmethioninamine => 5'-Methylthioadenosine. S-Adenosylmethioninamine + Spermidine <=> 5'-Methylthioadenosine + Spermine (R02869, EC 2.5.1.22). Catalysed by spermine synthase: 116747534, SMS (116747760).
1,2-Dihydroxy-5-(methylthio)pent-1-en-3-one => 3-(Methylthio)propanoate. 1,2-Dihydroxy-5-(methylthio)pent-1-en-3-one + Oxygen <=> 3-(Methylthio)propanoate + Formate + CO (R07363, EC 1.13.11.53). Catalysed by 1,2-dihydroxy-3-keto-5-methylthiopentene dioxygenase: 116755203, 116762144, ADI1, 116759180.
L-Homocysteine => L-Methionine. Betaine + L-Homocysteine <=> N,N-Dimethylglycine + L-Methionine (R02821, EC 2.1.1.5). Catalysed by betaine-homocysteine S-methyltransferase: BHMT (116750387).
L-Homocysteine => L-Methionine. S-Methyl-L-methionine + L-Homocysteine <=> 2 L-Methionine (R11063, EC 2.1.1.10). Catalysed by homocysteine S-methyltransferase: BHMT2 (116752241).
2-Oxobutanoate <=> (S)-2-Aminobutanoate. (S)-2-Aminobutanoate + 2-Oxoglutarate <=> 2-Oxobutanoate + L-Glutamate (R10991, EC 2.6.1.42). Catalysed by branched-chain amino acid aminotransferase: BCAT2 (116743570), BCAT1 (116760671).
(S)-2-Aminobutanoate => gamma-L-Glutamyl-L-2-aminobutyrate. ATP + L-Glutamate + (S)-2-Aminobutanoate <=> ADP + Orthophosphate + gamma-L-Glutamyl-L-2-aminobutyrate (R10993, EC 6.3.2.2). Catalysed by glutamate---cysteine ligase catalytic subunit: GCLC (116762356); glutamate---cysteine ligase regulatory subunit: GCLM (116759839).
gamma-L-Glutamyl-L-2-aminobutyrate => Ophthalmate. ATP + gamma-L-Glutamyl-L-2-aminobutyrate + Glycine <=> ADP + Orthophosphate + Ophthalmate (R10994, EC 6.3.2.3). Catalysed by glutathione synthase: GSS (116740957).
2-Oxobutanoate <=> (S)-2-Aminobutanoate. L-Alanine + 2-Oxobutanoate <=> Pyruvate + (S)-2-Aminobutanoate (R10992, EC 2.6.1.44). Catalysed by alanine-glyoxylate transaminase / (R)-3-amino-2-methylpropionate-pyruvate transaminase: AGXT2 (116751363).
L-Cysteine <=> Pyruvate. L-Cysteine + H2O <=> Hydrogen sulfide + Pyruvate + Ammonia (R00782, EC 4.4.1.1, 4.4.1.13). Catalysed by kynurenine---oxoglutarate transaminase / cysteine-S-conjugate beta-lyase / glutamine---phenylpyruvate transaminase: KYAT1, KYAT3; cystathionine gamma-lyase: CTH.
L-Cysteine => 3-Sulfino-L-alanine. L-Cysteine + Oxygen <=> 3-Sulfino-L-alanine (R00893, EC 1.13.11.20). Catalysed by cysteine dioxygenase: CDO1 (116751155).
3-Sulfino-L-alanine => 3-Sulfinylpyruvate. 3-Sulfino-L-alanine + 2-Oxoglutarate <=> 3-Sulfinylpyruvate + L-Glutamate (R02619, EC 2.6.1.1). Catalysed by aspartate aminotransferase, cytoplasmic: GOT1L1 (116746847), GOT1 (116741532); aspartate aminotransferase, mitochondrial: GOT2 (116744462).
Mercaptopyruvate => 3-Mercaptolactate. 3-Mercaptolactate + NAD+ <=> Mercaptopyruvate + NADH + H+ (R03104, EC 1.1.1.27). Catalysed by L-lactate dehydrogenase: 116743828, LDHB (116760853), 116763652, 116758350, LDHA (116758623).
Mercaptopyruvate => Pyruvate. Mercaptopyruvate + Thioredoxin <=> Hydrogen sulfide + Pyruvate + Thioredoxin disulfide (R03105, EC 2.8.1.2). Catalysed by thiosulfate/3-mercaptopyruvate sulfurtransferase: MPST (116760521), TST (116760522).
L-Cysteine <=> Mercaptopyruvate. L-Cysteine + 2-Oxoglutarate <=> Mercaptopyruvate + Glutamate (R00896, EC 2.6.1.1). Catalysed by aspartate aminotransferase, cytoplasmic: GOT1L1, GOT1; aspartate aminotransferase, mitochondrial: GOT2.
L-Cysteate <=> 3-Sulfopyruvate. L-Cysteate + 2-Oxoglutarate <=> 3-Sulfopyruvate + L-Glutamate (R02433, EC 2.6.1.1). Catalysed by aspartate aminotransferase, cytoplasmic: GOT1L1, GOT1; aspartate aminotransferase, mitochondrial: GOT2.
L-Cystine => Thiocysteine. L-Cystine + H2O <=> Pyruvate + Ammonia + Thiocysteine (R02408, EC 4.4.1.1, 4.4.1.13). Catalysed by kynurenine---oxoglutarate transaminase / cysteine-S-conjugate beta-lyase / glutamine---phenylpyruvate transaminase: KYAT1, KYAT3; cystathionine gamma-lyase: CTH.
L-Serine => Dehydroalanine. L-Serine <=> Dehydroalanine + H2O (R00590, EC 4.3.1.17). Catalysed by L-serine/L-threonine ammonia-lyase: SDS (116738843), SDSL (116764898).
O-Phospho-L-serine <=> 3-Phosphonooxypyruvate. O-Phospho-L-serine + 2-Oxoglutarate <=> 3-Phosphonooxypyruvate + L-Glutamate (R04173, EC 2.6.1.52). Catalysed by phosphoserine aminotransferase: PSAT1 (116755800).
3-Phosphonooxypyruvate <=> 3-Phospho-D-glycerate. 3-Phospho-D-glycerate + NAD+ <=> 3-Phosphonooxypyruvate + NADH + H+ (R01513, EC 1.1.1.95). Catalysed by D-3-phosphoglycerate dehydrogenase / 2-oxoglutarate reductase: PHGDH (116739858).
(2R)-3-Sulfolactate <=> 3-Sulfopyruvate. (2R)-3-Sulfolactate + NAD+ <=> 3-Sulfopyruvate + NADH + H+ (R07136, EC 1.1.1.37). Catalysed by malate dehydrogenase: MDH1 (116764432); malate dehydrogenase: MDH2 (116740764).

[Compounds on the reference map, across all species]
S-Adenosyl-L-methionine; S-Adenosyl-L-homocysteine; Pyruvate; L-Alanine; L-Aspartate; Glutathione; Sulfate; L-Serine; L-Methionine; Sulfite; L-Cysteine; 2-Oxobutanoate; L-Homocysteine; 5'-Methylthioadenosine; 3-Phospho-D-glycerate; L-Homoserine; Hydrogen sulfide; Methanethiol; L-Aspartate 4-semialdehyde; L-Cystine; L-Cysteate; 3-Sulfino-L-alanine; D-Cysteine; Mercaptopyruvate; O-Acetyl-L-serine; O-Phospho-L-serine; O-Acetyl-L-homoserine; O-Phospho-L-homoserine; O-Succinyl-L-homoserine; S-Adenosylmethioninamine; 4-Methylthio-2-oxobutanoic acid; 1-Aminocyclopropane-1-carboxylate; L-Homocystine; Thiocysteine; Dehydroalanine; L-Cystathionine; (S)-2-Aminobutanoate; L-Methionine S-oxide; 4-Phospho-L-aspartate; 5-Methylthio-D-ribose; N-Formylmethionine; 3-Phosphonooxypyruvate; S-Inosyl-L-homocysteine; S-Ribosyl-L-homocysteine; S-Methyl-5-thio-D-ribose 1-phosphate; S-Methyl-5-thio-D-ribulose 1-phosphate; Nicotianamine; Aminoacyl-L-methionine; S-Glutathionyl-L-cysteine; 3-Sulfinylpyruvate; 3-Sulfopyruvate; 3-Mercaptolactate; S-Sulfo-L-cysteine; Ethylene; 3-(Methylthio)propanoate; Sulfur dioxide; 1-Deoxy-D-xylulose 5-phosphate; HSO3-; (S)-3-Sulfolactate; (2R)-3-Sulfolactate; 1,2-Dihydroxy-5-(methylthio)pent-1-en-3-one; 2,3-Diketo-5-methylthiopentyl-1-phosphate; 2-Hydroxy-3-keto-5-methylthiopentenyl-1-phosphate; N-Acyl-L-homoserine lactone; 5'-S-Methyl-5'-thioinosine; gamma-L-Glutamyl-L-2-aminobutyrate; Ophthalmate; S-Methyl-1-thio-D-xylulose 5-phosphate

This pathway is Cysteine and methionine metabolism - Phocoena sinus (vaquita).
KEGG pathway psiu00270
Class: Metabolism > Amino acid metabolism

Cysteine and methionine are sulfur-containing amino acids. Cysteine is synthesized from serine through different pathways in different organism groups. In bacteria and plants, cysteine is converted from serine (via acetylserine) by transfer of hydrogen sulfide. In animals, methionine-derived homocysteine is used as sulfur source and its condensation product with serine (cystathionine) is converted to cysteine. Cysteine is metabolized to pyruvate in multiple routes. Methionine is an essential amino acid, which animals cannot synthesize. In bacteria and plants, methionine is synthesized from aspartate. S-Adenosylmethionine (SAM), synthesized from methionine and ATP, is a methyl group donor in many important transfer reactions including DNA methylation for regulation of gene expression. SAM may also be used to regenerate methionine in the methionine salvage pathway.

[Modules complete in this genome]
Methionine degradation (M00035)
Methionine salvage pathway (M00034)
Cysteine biosynthesis, homocysteine + serine => cysteine (M00338)

[Related pathways]
Glycolysis / Gluconeogenesis; Alanine, aspartate and glutamate metabolism; Glycine, serine and threonine metabolism; Valine, leucine and isoleucine biosynthesis; Taurine and hypotaurine metabolism; Glutathione metabolism; Pyruvate metabolism; Propanoate metabolism; Pantothenate and CoA biosynthesis; Terpenoid backbone biosynthesis; Sulfur metabolism
